Fatty acid beta-oxidation in Gracilibacillus dipsosauri

Class: Lipid metabolism. Proteins placed by automatic annotation (unreviewed entries).

Member: 3-hydroxyacyl-CoA dehydrogenase (EC 1.1.1.35). Genes: DLJ74_06585 (A0A317L769)
  a (3S)-3-hydroxyacyl-CoA + NAD(+) = a 3-oxoacyl-CoA + NADH + H(+) [RHEA:22432]
